# Mismatch repair - Geotalea uraniireducens
KEGG pathway gur03430
Organism: Geotalea uraniireducens (Prokaryotes > Bacteria > Thermodesulfobacteriota > Geotalea)
The steps and any description are KEGG's general ones. This genome's genes are matched to them by orthology.
Class: Genetic Information Processing > Replication and repair

## Genes
  Gura_2386: DNA mismatch repair protein MutS [K03555]
  Gura_0935: MutS2 family protein [K07456]
  Gura_1770: DNA mismatch repair protein MutL [K03572]
  Gura_1845: UvrD/REP helicase [K03657; EC 5.6.2.4]
  Gura_1325: UvrD/REP helicase [K03657; EC 5.6.2.4]
  Gura_4326: ATP-dependent DNA helicase PcrA [K03657; EC 5.6.2.4]
  Gura_1890: Exodeoxyribonuclease VII large subunit [K03601; EC 3.1.11.6]
  Gura_2177: Exodeoxyribonuclease VII small subunit [K03602; EC 3.1.11.6]
  Gura_1721: exonuclease RecJ [K07462; EC 3.1.-.-]
  Gura_4397: single-strand binding protein [K03111]
  Gura_2507: DNA polymerase III, alpha subunit [K02337; EC 2.7.7.7]
  Gura_0002: DNA polymerase III, beta subunit [K02338; EC 2.7.7.7]
  Gura_4327: DNA polymerase III, tau subunit [K02343; EC 2.7.7.7]
  Gura_3132: DNA polymerase III, delta subunit [K02340; EC 2.7.7.7]
  Gura_3154: DNA polymerase III, delta prime subunit [K02341; EC 2.7.7.7]
  Gura_1305: DNA ligase, NAD-dependent [K01972; EC 6.5.1.2]
